Organism: Glycomyces harbinensis. Proteins placed by automatic annotation (unreviewed entries).

Member: N-acetylmuramic acid 6-phosphate etherase (EC 4.2.1.126). Genes: murQ (SAMN05216270_117142, A0A1G7BV73)
  N-acetyl-D-muramate 6-phosphate + H2O = N-acetyl-D-glucosamine 6-phosphate + (R)-lactate [RHEA:26410]

Pathway: N-acetylmuramate degradation (amino-sugar metabolism) in Glycomyces harbinensis.
